Organism: Mycetocola manganoxydans. Proteins placed by automatic annotation (unreviewed entries).

Sub-pathway: AMP from ADP
Step 1 of 1: adenylate kinase (EC 2.7.4.3). Genes: adk (D9V29_06060, A0A3L6ZVS1)
  AMP + ATP = 2 ADP [RHEA:12973]

Sub-pathway: AMP from adenine
Step 1 of 1: adenine phosphoribosyltransferase (EC 2.4.2.7). Genes: apt (D9V29_11370, A0A3L6ZQ76)
  AMP + diphosphate = 5-phospho-alpha-D-ribose 1-diphosphate + adenine [RHEA:16609]

Pathway: AMP biosynthesis via salvage pathway (purine metabolism) in Mycetocola manganoxydans.
